Pathway: Cysteine and methionine metabolism - Arcobacter roscoffensis
KEGG pathway aros00270
Organism: Arcobacter roscoffensis (Prokaryotes > Bacteria > Campylobacterota > Arcobacter)
Derived from the reference map by orthology, which does not show that the pathway is active here.
Class: Metabolism > Amino acid metabolism

[Methionine biosynthesis, aspartate => homoserine => methionine (module M00017, complete in this genome)]
1) L-Aspartate => 4-Phospho-L-aspartate. ATP + L-Aspartate <=> ADP + 4-Phospho-L-aspartate (R00480, EC 2.7.2.4). Catalysed by aspartate kinase: NJU99_07895, NJU99_09820.
2) 4-Phospho-L-aspartate => L-Aspartate 4-semialdehyde. L-Aspartate 4-semialdehyde + Orthophosphate + NADP+ <=> 4-Phospho-L-aspartate + NADPH + H+ (R02291, EC 1.2.1.11). Catalysed by aspartate-semialdehyde dehydrogenase: NJU99_10355.
3) L-Aspartate 4-semialdehyde <=> L-Homoserine. L-Homoserine + NAD+ <=> L-Aspartate 4-semialdehyde + NADH + H+ (R01773, EC 1.1.1.3). Catalysed by homoserine dehydrogenase: NJU99_00635. Alternatively: L-Homoserine + NADP+ <=> L-Aspartate 4-semialdehyde + NADPH + H+ (R01775, EC 1.1.1.3). Catalysed by homoserine dehydrogenase: NJU99_00635.
4) L-Homoserine <=> O-Succinyl-L-homoserine. Succinyl-CoA + L-Homoserine <=> CoA + O-Succinyl-L-homoserine (R01777, EC 2.3.1.46). Catalysed by homoserine O-acetyltransferase/O-succinyltransferase: NJU99_06715.
5) O-Succinyl-L-homoserine => L-Cystathionine. O-Succinyl-L-homoserine + L-Cysteine <=> L-Cystathionine + Succinate (R03260, EC 2.5.1.48). Catalysed by cystathionine gamma-synthase: NJU99_03920.
6) From the product of step 3: L-Homoserine => O-Phospho-L-homoserine. ATP + L-Homoserine <=> ADP + O-Phospho-L-homoserine (R01771, EC 2.7.1.39). Catalysed by homoserine kinase: thrB (NJU99_01905).
7) O-Phospho-L-homoserine => L-Cystathionine. Reaction R13363. No gene is listed for this step.
8) L-Cystathionine => L-Homocysteine. L-Cystathionine + H2O <=> L-Homocysteine + Ammonia + Pyruvate (R01286, EC 4.4.1.13). Catalysed by cysteine-S-conjugate beta-lyase: NJU99_03925; cysteine-S-conjugate beta-lyase: NJU99_12600.
9) L-Homocysteine => L-Methionine. 5-Methyltetrahydrofolate + L-Homocysteine <=> Tetrahydrofolate + L-Methionine (R00946, EC 2.1.1.13). Catalysed by 5-methyltetrahydrofolate--homocysteine methyltransferase: metH (NJU99_01010). Alternatively: 5-Methyltetrahydropteroyltri-L-glutamate + L-Homocysteine <=> Tetrahydropteroyltri-L-glutamate + L-Methionine (R04405, EC 2.1.1.14). Catalysed by 5-methyltetrahydropteroyltriglutamate--homocysteine methyltransferase: metE (NJU99_02080).

[Cysteine biosynthesis, serine => cysteine (module M00021, complete in this genome)]
1) L-Serine <=> O-Acetyl-L-serine. L-Serine + Acetyl-CoA <=> O-Acetyl-L-serine + CoA (R00586, EC 2.3.1.30). Catalysed by serine O-acetyltransferase: cysE (NJU99_09415).
2) O-Acetyl-L-serine + Hydrogen sulfide => L-Cysteine. O-Acetyl-L-serine + Hydrogen sulfide <=> L-Cysteine + Acetate (R00897, EC 2.5.1.47). Catalysed by cysteine synthase: cysK (NJU99_14795).

[Further reactions]
L-Methionine => S-Adenosyl-L-methionine. Orthophosphate + Diphosphate + S-Adenosyl-L-methionine <=> ATP + L-Methionine + H2O (R00177, EC 2.5.1.6). Catalysed by S-adenosylmethionine synthetase: metK (NJU99_03020).
S-Adenosylmethioninamine => 5'-Methylthioadenosine. S-Adenosylmethioninamine + Putrescine <=> 5'-Methylthioadenosine + Spermidine (R01920, EC 2.5.1.16). Catalysed by spermidine synthase: NJU99_00870.
5'-Methylthioadenosine => 5-Methylthio-D-ribose. 5'-Methylthioadenosine + H2O <=> Adenine + 5-Methylthio-D-ribose (R01401, EC 3.2.2.9). Catalysed by adenosylhomocysteine/aminodeoxyfutalosine nucleosidase: NJU99_11165.
5'-Methylthioadenosine => S-Methyl-5-thio-D-ribose 1-phosphate. 5'-Methylthioadenosine + Orthophosphate <=> Adenine + S-Methyl-5-thio-D-ribose 1-phosphate (R01402, EC 2.4.2.28). Catalysed by purine-nucleoside/S-methyl-5'-thioadenosine phosphorylase / adenosine deaminase: pgeF (NJU99_08285).
S-Adenosyl-L-homocysteine => S-Ribosyl-L-homocysteine. S-Adenosyl-L-homocysteine + H2O <=> S-Ribosyl-L-homocysteine + Adenine (R00194, EC 3.2.2.9). Catalysed by adenosylhomocysteine/aminodeoxyfutalosine nucleosidase: NJU99_11165.
S-Ribosyl-L-homocysteine => L-Homocysteine. S-Ribosyl-L-homocysteine <=> (S)-4,5-Dihydroxypentane-2,3-dione + L-Homocysteine (R01291, EC 4.4.1.21). Catalysed by S-ribosylhomocysteine lyase: luxS (NJU99_01075).
Methanethiol => L-Methionine. O-Acetyl-L-homoserine + Methanethiol <=> L-Methionine + Acetate (R00651, EC 2.5.1.49). Catalysed by O-acetylhomoserine (thiol)-lyase: NJU99_14785.
L-Homoserine => O-Acetyl-L-homoserine. Acetyl-CoA + L-Homoserine <=> CoA + O-Acetyl-L-homoserine (R01776, EC 2.3.1.31). Catalysed by homoserine O-acetyltransferase/O-succinyltransferase: NJU99_06715.
O-Acetyl-L-homoserine => L-Homocysteine. O-Acetyl-L-homoserine + Hydrogen sulfide <=> L-Homocysteine + Acetate (R01287, EC 2.5.1.49). Catalysed by O-acetylhomoserine (thiol)-lyase: NJU99_14785.
O-Acetyl-L-homoserine => L-Homocysteine. O-Acetyl-L-homoserine + Thiosulfate + Thioredoxin + H+ <=> L-Homocysteine + Sulfite + Thioredoxin disulfide + Acetate (R02026). Catalysed by cystathionine gamma-synthase: NJU99_03920; O-acetylhomoserine (thiol)-lyase: NJU99_14785.
O-Acetyl-L-homoserine => L-Cystathionine. O-Acetyl-L-homoserine + L-Cysteine <=> L-Cystathionine + Acetate (R03217, EC 2.5.1.48). Catalysed by cystathionine gamma-synthase: NJU99_03920.
O-Succinyl-L-homoserine => 2-Oxobutanoate. O-Succinyl-L-homoserine + H2O <=> 2-Oxobutanoate + Succinate + Ammonia (R00999, EC 2.5.1.48). Catalysed by cystathionine gamma-synthase: NJU99_03920.
2-Oxobutanoate <=> (S)-2-Aminobutanoate. (S)-2-Aminobutanoate + 2-Oxoglutarate <=> 2-Oxobutanoate + L-Glutamate (R10991, EC 2.6.1.42). Catalysed by branched-chain amino acid aminotransferase: NJU99_00995.
gamma-L-Glutamyl-L-2-aminobutyrate => Ophthalmate. ATP + gamma-L-Glutamyl-L-2-aminobutyrate + Glycine <=> ADP + Orthophosphate + Ophthalmate (R10994, EC 6.3.2.3). Catalysed by glutathione synthase: gshB (NJU99_12730).
O-Succinyl-L-homoserine => L-Homocysteine. O-Succinyl-L-homoserine + Hydrogen sulfide <=> L-Homocysteine + Succinate (R01288, EC 2.5.1.48). Catalysed by cystathionine gamma-synthase: NJU99_03920.
L-Cysteine <=> Pyruvate. L-Cysteine + H2O <=> Hydrogen sulfide + Pyruvate + Ammonia (R00782, EC 4.4.1.13). Catalysed by cysteine-S-conjugate beta-lyase: NJU99_03925; cysteine-S-conjugate beta-lyase: NJU99_12600.
3-Sulfino-L-alanine => 3-Sulfinylpyruvate. 3-Sulfino-L-alanine + 2-Oxoglutarate <=> 3-Sulfinylpyruvate + L-Glutamate (R02619, EC 2.6.1.1). Catalysed by aspartate aminotransferase: NJU99_09765.
L-Cysteine <=> Mercaptopyruvate. L-Cysteine + 2-Oxoglutarate <=> Mercaptopyruvate + Glutamate (R00896, EC 2.6.1.1). Catalysed by aspartate aminotransferase: NJU99_09765.
L-Cysteate <=> 3-Sulfopyruvate. L-Cysteate + 2-Oxoglutarate <=> 3-Sulfopyruvate + L-Glutamate (R02433, EC 2.6.1.1). Catalysed by aspartate aminotransferase: NJU99_09765.
L-Cysteine <=> D-Cysteine (R00903, EC 5.1.1.10). Catalysed by amino-acid racemase: NJU99_06940.
L-Cystine => Thiocysteine. L-Cystine + H2O <=> Pyruvate + Ammonia + Thiocysteine (R02408, EC 4.4.1.13). Catalysed by cysteine-S-conjugate beta-lyase: NJU99_03925; cysteine-S-conjugate beta-lyase: NJU99_12600.
L-Serine => Dehydroalanine. L-Serine <=> Dehydroalanine + H2O (R00590, EC 4.3.1.17). Catalysed by L-serine dehydratase: NJU99_02360.
3-Phosphonooxypyruvate <=> 3-Phospho-D-glycerate. 3-Phospho-D-glycerate + NAD+ <=> 3-Phosphonooxypyruvate + NADH + H+ (R01513, EC 1.1.1.95). Catalysed by D-3-phosphoglycerate dehydrogenase / 2-oxoglutarate reductase: serA (NJU99_01940).
O-Phospho-L-serine => L-Cysteine. O-Phospho-L-serine + Hydrogen sulfide <=> L-Cysteine + Orthophosphate (R07274, EC 2.5.1.47). Catalysed by cysteine synthase: cysK.
(2R)-3-Sulfolactate <=> 3-Sulfopyruvate. (2R)-3-Sulfolactate + NAD+ <=> 3-Sulfopyruvate + NADH + H+ (R07136, EC 1.1.1.37). Catalysed by malate dehydrogenase: mdh (NJU99_09135).

[Modules complete in this genome]
Cysteine biosynthesis, serine => cysteine (M00021)
Methionine biosynthesis, aspartate => homoserine => methionine (M00017)
